# Alanine, aspartate and glutamate metabolism - Lacticaseibacillus chiayiensis
KEGG pathway lchi00250
Organism: Lacticaseibacillus chiayiensis (Prokaryotes > Bacteria > Bacilli > Lacticaseibacillus)
Genes are placed on KEGG's reference pathway by orthology. The organism may not use every step.
Class: Metabolism > Amino acid metabolism

## Reactions
* Succinate semialdehyde => Succinate. Succinate semialdehyde + NAD+ + H2O <=> Succinate + NADH + H+ (R00713, EC 1.2.1.16). Catalysed by succinate-semialdehyde dehydrogenase / glutarate-semialdehyde dehydrogenase: KG086_10050.
* Succinate semialdehyde => Succinate. Succinate semialdehyde + NADP+ + H2O <=> Succinate + NADPH + H+ (R00714, EC 1.2.1.16, 1.2.1.79). Catalysed by succinate-semialdehyde dehydrogenase / glutarate-semialdehyde dehydrogenase: KG086_10050.
* L-Glutamate => L-Glutamine. ATP + L-Glutamate + Ammonia <=> ADP + Orthophosphate + L-Glutamine (R00253, EC 6.3.1.2). Catalysed by glutamine synthetase: KG086_01890, glnA (KG086_07255).
* L-Glutamine => Ammonia + L-Glutamate. L-Glutamine + H2O <=> L-Glutamate + Ammonia (R00256, EC 3.5.1.2, 6.3.5.5). Catalysed by carbamoyl-phosphate synthase large subunit: carB (KG086_06330); carbamoyl-phosphate synthase small subunit: KG086_06335; phosphoribosylformylglycinamidine synthase subunit PurQ / glutaminase: purQ (KG086_07760).
* L-Glutamine => Carbamoyl phosphate. 2 ATP + L-Glutamine + HCO3- + H2O <=> 2 ADP + Orthophosphate + L-Glutamate + Carbamoyl phosphate (R00575, EC 6.3.5.5). Catalysed by carbamoyl-phosphate synthase large subunit: carB; carbamoyl-phosphate synthase small subunit: KG086_06335.
* 2-Oxoglutaramate => 2-Oxoglutarate. 2-Oxoglutaramate + H2O <=> 2-Oxoglutarate + Ammonia (R00269, EC 3.5.1.3). Catalysed by omega-amidase: KG086_13595.
* L-Glutamine => D-Glucosamine 6-phosphate. L-Glutamine + D-Fructose 6-phosphate <=> L-Glutamate + D-Glucosamine 6-phosphate (R00768, EC 2.6.1.16). Catalysed by glutamine---fructose-6-phosphate transaminase (isomerizing): glmS (KG086_04245).
* L-Glutamine => 5-Phosphoribosylamine. 5-Phosphoribosylamine + Diphosphate + L-Glutamate <=> L-Glutamine + 5-Phospho-alpha-D-ribose 1-diphosphate + H2O (R01072, EC 2.4.2.14). Catalysed by amidophosphoribosyltransferase: KG086_07750.
* 2-Oxosuccinamate => Oxaloacetate. 2-Oxosuccinamate + H2O <=> Oxaloacetate + Ammonia (R00348, EC 3.5.1.3). Catalysed by omega-amidase: KG086_13595.
* L-Asparagine => L-Aspartate. L-Asparagine + H2O <=> L-Aspartate + Ammonia (R00485, EC 3.5.1.1). Catalysed by L-asparaginase: KG086_09895.
* L-Aspartate => Fumarate. L-Aspartate <=> Fumarate + Ammonia (R00490, EC 4.3.1.1). Catalysed by aspartate ammonia-lyase: KG086_13395.
* L-Aspartate <=> D-Aspartate (R00491, EC 5.1.1.13). Catalysed by aspartate racemase: KG086_00980.
* L-Aspartate <=> L-Asparagine. ATP + L-Aspartate + L-Glutamine + H2O <=> AMP + Diphosphate + L-Asparagine + L-Glutamate (R00578, EC 6.3.5.4). Catalysed by asparagine synthase (glutamine-hydrolysing): asnB (KG086_09550).
* L-Aspartate => N6-(1,2-Dicarboxyethyl)-AMP. GTP + IMP + L-Aspartate <=> GDP + Orthophosphate + N6-(1,2-Dicarboxyethyl)-AMP (R01135, EC 6.3.4.4). Catalysed by adenylosuccinate synthase: KG086_00525.
* N6-(1,2-Dicarboxyethyl)-AMP => Fumarate. N6-(1,2-Dicarboxyethyl)-AMP <=> Fumarate + AMP (R01083, EC 4.3.2.2). Catalysed by adenylosuccinate lyase: purB (KG086_04765).
* L-Aspartate => N-Carbamoyl-L-aspartate. Carbamoyl phosphate + L-Aspartate <=> Orthophosphate + N-Carbamoyl-L-aspartate (R01397, EC 2.1.3.2). Catalysed by aspartate carbamoyltransferase catalytic subunit: KG086_06345.
* L-Aspartate => N-(L-Arginino)succinate. ATP + L-Citrulline + L-Aspartate <=> AMP + Diphosphate + N-(L-Arginino)succinate (R01954, EC 6.3.4.5). Catalysed by argininosuccinate synthase: KG086_13175.
* N-(L-Arginino)succinate => Fumarate. N-(L-Arginino)succinate <=> Fumarate + L-Arginine (R01086, EC 4.3.2.1). Catalysed by argininosuccinate lyase: argH (KG086_13180).
